One subsystem of AGORA2 Clostridioides difficile ERR1204032, a genome-scale metabolic model of Clostridioides difficile ERR1204032, version 2.01: 4 reactions and 4 genes.

- Dimethylallyl diphosphate + Isopentenyl diphosphate => Geranyl diphosphate + Diphosphate in the cytosol. Dimethylallyltranstransferase (EC 2.5.1.1), encoded by ERR1204032.contigs.RAST.CDS.1819 and unknown genes.
- Geranyl diphosphate + Isopentenyl diphosphate => Farnesyl diphosphate + Diphosphate in the cytosol. Geranyltranstransferase (EC 2.5.1.10), encoded by unknown genes and ERR1204032.contigs.RAST.CDS.1819.
- Farnesyl diphosphate + Isopentenyl diphosphate => 2-trans,6-trans,10-trans-geranylgeranyl diphosphate(3-) + Diphosphate in the cytosol. Farnesyltranstransferase (EC 2.5.1.29), encoded by ERR1204032.contigs.RAST.CDS.2995.
- Farnesyl diphosphate + Isopentenyl diphosphate => Diphosphate + trans,trans,cis-Geranylgeranyl diphosphate in the cytosol. Farnesyltranstransferase (Trans, Trans, Cis-Geranylgeranyl Diphosphate-Generating) (EC 2.5.1.-), encoded by ERR1204032.contigs.RAST.CDS.606 or ERR1204032.contigs.RAST.CDS.2359.

Subsystem: Cholesterol metabolism